Fatty acid biosynthesis in Neorickettsia risticii str. Illinois

Class: Lipid metabolism. Proteins placed by automatic annotation (unreviewed entries).

Member: enoyl-[acyl-carrier-protein] reductase (NADH) (EC 1.3.1.9). Genes: NRI_0041 (C6V3S3)
  a 2,3-saturated acyl-[ACP] + NAD(+) = a (2E)-enoyl-[ACP] + NADH + H(+) [RHEA:10240]
Member: beta-ketoacyl-[acyl-carrier-protein] synthase III (EC 2.3.1.180). Genes: fabH (NRI_0603, C6V5B2)
  malonyl-[ACP] + acetyl-CoA + H(+) = 3-oxobutanoyl-[ACP] + CO2 + CoA [RHEA:12080]
Member: beta-ketoacyl-[acyl-carrier-protein] synthase I (EC 2.3.1.41); beta-ketoacyl-[acyl-carrier-protein] synthase II (EC 2.3.1.179). Genes: fabF (NRI_0428, C6V4U4)
  a fatty acyl-[ACP] + malonyl-[ACP] + H(+) = a 3-oxoacyl-[ACP] + holo-[ACP] + CO2 [RHEA:22836]
  (9Z)-hexadecenoyl-[ACP] + malonyl-[ACP] + H(+) = 3-oxo-(11Z)-octadecenoyl-[ACP] + holo-[ACP] + CO2 [RHEA:55040]
